Organism: Bartonella schoenbuchensis m07a. Proteins placed by automatic annotation (unreviewed entries).

Sub-pathway: phosphatidylethanolamine from CDP-diacylglycerol
Step 2 of 2: phosphatidylserine decarboxylase (EC 4.1.1.65). Genes: psdA (m07a_04060, N6UMV9)
  a 1,2-diacyl-sn-glycero-3-phospho-L-serine + H(+) = a 1,2-diacyl-sn-glycero-3-phosphoethanolamine + CO2 [RHEA:20828]

Pathway: phosphatidylethanolamine biosynthesis (phospholipid metabolism) in Bartonella schoenbuchensis m07a.
